L-arginine biosynthesis in Staphylococcus argenteus

Class: Amino-acid biosynthesis. Proteins placed by automatic annotation (unreviewed entries).

Sub-pathway: N(2)-acetyl-L-ornithine from L-glutamate
Step 1 of 4: amino-acid N-acetyltransferase (EC 2.3.1.1); glutamate N-acetyltransferase (EC 2.3.1.35). Genes: argJ (BN1326_30046, A0A7U7JSD1)
  L-glutamate + acetyl-CoA = N-acetyl-L-glutamate + CoA + H(+) [RHEA:24292]
  N(2)-acetyl-L-ornithine + L-glutamate = N-acetyl-L-glutamate + L-ornithine [RHEA:15349]
Step 2 of 4: acetylglutamate kinase (EC 2.7.2.8). Genes: argB (BN1326_30045, A0A7U7JSF0)
  N-acetyl-L-glutamate + ATP = N-acetyl-L-glutamyl 5-phosphate + ADP [RHEA:14629]
Step 3 of 4: N-acetyl-gamma-glutamyl-phosphate reductase (EC 1.2.1.38). Genes: argC (BN1326_30047, A0A7U7JS49)
  N-acetyl-L-glutamate 5-semialdehyde + phosphate + NADP(+) = N-acetyl-L-glutamyl 5-phosphate + NADPH + H(+) [RHEA:21588]

Sub-pathway: carbamoyl phosphate from bicarbonate
Step 1 of 1: carbamoyl-phosphate synthase (glutamine-hydrolyzing) (EC 6.3.5.5). Genes: pyrAA (BN1326_60317, A0A7U7JU58)
  hydrogencarbonate + L-glutamine + 2 ATP + H2O = carbamoyl phosphate + L-glutamate + 2 ADP + phosphate + 2 H(+) [RHEA:18633]
  L-glutamine + H2O = L-glutamate + NH4(+) [RHEA:15889]
Step 1 of 1: carbamoyl-phosphate synthase (glutamine-hydrolyzing) (EC 6.3.5.5); carbamoyl-phosphate synthase (ammonia) (EC 6.3.4.16). Genes: pyrAB (BN1326_60318, A0A7U7JU33)
  hydrogencarbonate + L-glutamine + 2 ATP + H2O = carbamoyl phosphate + L-glutamate + 2 ADP + phosphate + 2 H(+) [RHEA:18633]
  hydrogencarbonate + NH4(+) + 2 ATP = carbamoyl phosphate + 2 ADP + phosphate + 2 H(+) [RHEA:18029]

Sub-pathway: L-arginine from L-ornithine and carbamoyl phosphate
Step 2 of 3: argininosuccinate synthase (EC 6.3.4.5). Genes: argG (BN1326_60078, A0A7U7JTM4)
  L-citrulline + L-aspartate + ATP = 2-(N(omega)-L-arginino)succinate + AMP + diphosphate + H(+) [RHEA:10932]
Step 3 of 3: argininosuccinate lyase (EC 4.3.2.1). Genes: argH (BN1326_60077, A0A7U7JTQ2)
  2-(N(omega)-L-arginino)succinate = fumarate + L-arginine [RHEA:24020]

Not placed at a step:
Other members. Genes: argR (BN1326_150153, A0A7U7JRS8), ahrC (BN1326_80062, A0A7U7JUU0)
